Homologous recombination - Algoriphagus sp. NBT04N3
KEGG pathway algo03440
Organism: Algoriphagus sp. NBT04N3 (Prokaryotes > Bacteria > Bacteroidota > Algoriphagus)
The steps and any description are KEGG's general ones. This genome's genes are matched to them by orthology.
Class: Genetic Information Processing > Replication and repair

Genes
recJ (GYM62_18045): single-stranded-DNA-specific exonuclease RecJ [K07462; EC 3.1.-.-]
ssb (GYM62_03045): single-stranded DNA-binding protein [K03111]
GYM62_03505: single-stranded DNA-binding protein [K03111]
ssb (GYM62_09985): single-stranded DNA-binding protein [K03111]
GYM62_18785: single-stranded DNA-binding protein [K03111]
GYM62_18320: DNA replication/repair protein RecF [K03629]
recO (GYM62_16125): DNA repair protein RecO [K03584]
recR (GYM62_20400): recombination protein RecR [K06187]
recA (GYM62_00820): recombinase RecA [K03553]
polA (GYM62_17015): DNA polymerase I [K02335; EC 2.7.7.7]
ruvA (GYM62_11435): Holliday junction branch migration protein RuvA [K03550]
ruvB (GYM62_16680): Holliday junction branch migration DNA helicase RuvB [K03551; EC 5.6.2.4]
ruvC (GYM62_13240): crossover junction endodeoxyribonuclease RuvC [K01159; EC 3.1.21.10]
GYM62_09695: AAA family ATPase [K03655; EC 5.6.2.4]
recG (GYM62_17570): ATP-dependent DNA helicase RecG [K03655; EC 5.6.2.4]
dnaE (GYM62_00485): DNA polymerase III subunit alpha [K02337; EC 2.7.7.7]
GYM62_05230: DNA polymerase III subunit alpha [K02337; EC 2.7.7.7]
dnaN (GYM62_19865): DNA polymerase III subunit beta [K02338; EC 2.7.7.7]
GYM62_13370: DNA polymerase III subunit gamma/tau [K02343; EC 2.7.7.7]
holA (GYM62_05860): DNA polymerase III subunit delta [K02340; EC 2.7.7.7]
GYM62_13495: DNA polymerase III subunit [K02341; EC 2.7.7.7]
GYM62_07560: 3'-5' exonuclease [K02342; EC 2.7.7.7]
GYM62_09095: GIY-YIG nuclease family protein [K02342; EC 2.7.7.7]
GYM62_16715: 3'-5' exonuclease [K02342; EC 2.7.7.7]
GYM62_17890: hypothetical protein [K02342; EC 2.7.7.7]
priA (GYM62_11105): primosomal protein N' [K04066; EC 5.6.2.4]
